Novobiocin biosynthesis - Ignisphaera aggregans
KEGG pathway iag00401
Organism: Ignisphaera aggregans (Prokaryotes > Archaea > Thermoproteota > Ignisphaera)
The steps and any description are KEGG's general ones. This genome's genes are matched to them by orthology.
Class: Metabolism > Biosynthesis of other secondary metabolites

## Reactions
L-Tyrosine <=> 3-(4-Hydroxyphenyl)pyruvate. L-Tyrosine + 2-Oxoglutarate <=> 3-(4-Hydroxyphenyl)pyruvate + L-Glutamate (R00734, EC 2.6.1.1, 2.6.1.9). Catalysed by aspartate aminotransferase: Igag_0379; histidinol-phosphate aminotransferase: Igag_1579.
